Organism: Rhipidura dahli. Proteins placed by automatic annotation (unreviewed entries).

Sub-pathway: L-asparagine from L-aspartate (L-Gln route)
Step 1 of 1: asparagine synthase (glutamine-hydrolyzing) (EC 6.3.5.4). Genes: Asns (RHIDAH_R06886, A0A7K9WK11)
  L-aspartate + L-glutamine + ATP + H2O = L-asparagine + L-glutamate + AMP + diphosphate + H(+) [RHEA:12228]

Pathway: L-asparagine biosynthesis (amino-acid biosynthesis) in Rhipidura dahli.
